A KEGG organism pathway
Organism: Janthinobacterium sp. HH102 (Prokaryotes > Bacteria > Betaproteobacteria > Janthinobacterium)
Projected from a reference pathway through KEGG orthologs, so not all of it need apply to this organism.

[Reaction sequence 1 (genes listed for only part of it)]
1) UDP-N-acetyl-alpha-D-glucosamine => UDP-3-O-(3-hydroxytetradecanoyl)-N-acetylglucosamine. (3R)-3-Hydroxytetradecanoyl-[acyl-carrier protein] + UDP-N-acetyl-alpha-D-glucosamine <=> Acyl-carrier protein + UDP-3-O-(3-hydroxytetradecanoyl)-N-acetylglucosamine (R04567, EC 2.3.1.129). Catalysed by UDP-N-acetylglucosamine acyltransferase: lpxA (JAB4_028030).
2) UDP-3-O-(3-hydroxytetradecanoyl)-N-acetylglucosamine => UDP-3-O-(3-hydroxytetradecanoyl)-D-glucosamine. UDP-3-O-(3-hydroxytetradecanoyl)-N-acetylglucosamine + H2O <=> UDP-3-O-(3-hydroxytetradecanoyl)-D-glucosamine + Acetate (R04587, EC 3.5.1.108). Catalysed by UDP-3-O-[3-hydroxymyristoyl] N-acetylglucosamine deacetylase: lpxC (JAB4_011970).
3) UDP-3-O-(3-hydroxytetradecanoyl)-D-glucosamine => UDP-2,3-bis(3-hydroxytetradecanoyl)glucosamine. UDP-3-O-(3-hydroxytetradecanoyl)-D-glucosamine + (3R)-3-Hydroxytetradecanoyl-[acyl-carrier protein] <=> UDP-2,3-bis(3-hydroxytetradecanoyl)glucosamine + Acyl-carrier protein (R04550, EC 2.3.1.191). Catalysed by UDP-3-O-[3-hydroxymyristoyl] glucosamine N-acyltransferase: lpxD_1 (JAB4_028010).
4) UDP-2,3-bis(3-hydroxytetradecanoyl)glucosamine => Lipid X. UDP-2,3-bis(3-hydroxytetradecanoyl)glucosamine + H2O <=> UMP + Lipid X (R04549, EC 3.6.1.54). Catalysed by UDP-2,3-diacylglucosamine hydrolase: lpxH (JAB4_023440).
5) UDP-2,3-bis(3-hydroxytetradecanoyl)glucosamine + Lipid X => Lipid A disaccharide. UDP-2,3-bis(3-hydroxytetradecanoyl)glucosamine + Lipid X <=> UDP + Lipid A disaccharide (R04606, EC 2.4.1.182). Catalysed by lipid-A-disaccharide synthase: lpxB (JAB4_028040).
6) Lipid A disaccharide => 2,3,2'3'-Tetrakis(3-hydroxytetradecanoyl)-D-glucosaminyl-1,6-beta-D-glucosamine 1,4'-bisphosphate. ATP + Lipid A disaccharide <=> ADP + 2,3,2'3'-Tetrakis(3-hydroxytetradecanoyl)-D-glucosaminyl-1,6-beta-D-glucosamine 1,4'-bisphosphate (R04657, EC 2.7.1.130). Catalysed by tetraacyldisaccharide 4'-kinase: lpxK (JAB4_017330).
7) 2,3,2'3'-Tetrakis(3-hydroxytetradecanoyl)-D-glucosaminyl-1,6-beta-D-glucosamine 1,4'-bisphosphate => 3-Deoxy-D-manno-octulosonyl-lipid IV(A). 2,3,2'3'-Tetrakis(3-hydroxytetradecanoyl)-D-glucosaminyl-1,6-beta-D-glucosamine 1,4'-bisphosphate + CMP-3-deoxy-D-manno-octulosonate <=> 3-Deoxy-D-manno-octulosonyl-lipid IV(A) + CMP (R04658, EC 2.4.99.12). Catalysed by 3-deoxy-D-manno-octulosonic-acid transferase: waaA (JAB4_051360).
8) 3-Deoxy-D-manno-octulosonyl-lipid IV(A) => KDO2-lipid IVA. 3-Deoxy-D-manno-octulosonyl-lipid IV(A) + CMP-3-deoxy-D-manno-octulosonate <=> KDO2-lipid IVA + CMP (R05074, EC 2.4.99.13). Catalysed by 3-deoxy-D-manno-octulosonic-acid transferase: waaA.
9) KDO2-lipid IVA => Lauroyl-KDO2-lipid IV(A). Dodecanoyl-[acyl-carrier protein] + KDO2-lipid IVA <=> Lauroyl-KDO2-lipid IV(A) + Acyl-carrier protein (R05146, EC 2.3.1.241). Catalysed by Kdo2-lipid IVA lauroyltransferase/acyltransferase: lpxL (JAB4_005930), lpxP (JAB4_005940).
10) Lauroyl-KDO2-lipid IV(A) => KDO2-lipid A. Reaction R05075. No gene is listed for this step.

[Further reactions]
* KDO2-lipid A => (S)-2-Hydroxymyristate-modified lipid A. KDO2-lipid A + 2-Oxoglutarate + Oxygen <=> (S)-2-Hydroxymyristate-modified lipid A + Succinate + CO2 (R12210, EC 1.14.11.-). Catalysed by beta-hydroxylase: JAB4_030740.
* Octadecanoyl-[acyl-carrier protein] + H. pylori KDO2-lipid IVA <=> Stearoyl-KDO2-lipid IVA + Acyl-carrier protein (R12193, EC 2.3.1.-). Catalysed by Kdo2-lipid IVA lauroyltransferase/acyltransferase: lpxL, lpxP.
* 3-Deoxy-D-manno-octulosonyl-lipid IV(A) + CMP-3-deoxy-D-manno-octulosonate <=> Di[3-deoxy-D-manno-octulosonyl]-lipid IV(A) + CMP (R06285, EC 2.4.99.13). Catalysed by 3-deoxy-D-manno-octulosonic-acid transferase: waaA.

[Other genes on the map]
* JAB4_056210: Lipid
* rfaC (JAB4_051370): Lipopolysaccharide heptosyltransferase 1 [K02841; EC 2.4.99.23]
* JAB4_031960: Sulfatase [K19353; EC 2.7.8.-]

Name of this pathway: Lipopolysaccharide biosynthesis - Janthinobacterium sp. HH102
KEGG pathway jah00540
Class: Metabolism > Glycan biosynthesis and metabolism
